Organism: Oryza alta
Source: MapMan bin assignment (PLAZA 5.0)

Genes assigned to this bin (6):
GWHGAZTO024325, GWHGAZTO025797, GWHGAZTO048185, GWHGAZTO074459, GWHGAZTO075739, GWHGAZTO094746

MapMan bin: Protein homeostasis > protein quality control > Hsp90 chaperone system > Hsp90-co-chaperone (P23)
Identifier: 19.1.6.2
Parent bin: Protein homeostasis > protein quality control > Hsp90 chaperone system
